Path2Models BMID000000141359: Sphingolipid metabolism
Organism: Drosophila persimilis
23 reactions and 24 genes.
The model assigns no subsystems; reactions are grouped by the KEGG pathway of their KEGG reaction, so a group may be only a fragment of its pathway. Arrows are two-way because the pipeline did not curate directions.

reaction | equation | compartment | EC | gene rule | PMID
N-acylsphingosine amidohydrolase | H2O + N-acyl-sphinganine ⇌ sphinganine + fatty acid anion | intracellular | 3.5.1.23 | CDase | -
Phytoceramide amidohydrolase | H2O + N-acyl-4-hydroxysphinganine ⇌ fatty acid anion + 4-hydroxysphinganine | intracellular | 3.5.1.23 | CDase | -
N-Acylsphingosine amidohydrolase | N-acylsphingosine + H2O ⇌ sphingosine(1+) + fatty acid anion | intracellular | 3.5.1.23 | CDase or bwa | -
acyl-CoA:sphingosine N-acyltransferase | H(+) + N-acylsphingosine + CoA ⇌ sphingosine(1+) + acyl-CoA | intracellular | 2.3.1.24 | LOC6603077 | -
acyl-CoA:sphingosine N-acyltransferase | H(+) + CoA + N-acyl-sphinganine ⇌ sphinganine + acyl-CoA | intracellular | 2.3.1.24 | LOC6603077 | -
acyl-CoA: phytosphingosine N-acyltransferase | CoA + N-acyl-4-hydroxysphinganine ⇌ acyl-CoA + 4-hydroxysphinganine | intracellular | 2.3.1.24 | CDase | -
3-sn-phosphatidate phosphohydrolase | H2O + (2S,3R)-2-azaniumyl-3-hydroxyoctadecyl phosphate ⇌ sphinganine + phosphate | intracellular | 3.1.3.-, 3.1.3.4 | LOC6592891 or LOC6592892 or LOC6603259 or LOC6603258 or LOC6603268 or LOC6603256 or LOC6603260 | -
Sphinganine:NADP+ 3-oxidoreductase | H(+) + 3-dehydro-D-sphinganine + NADPH ⇌ sphinganine + NADP(+) | intracellular | 1.1.1.102 | Kdsr | -
3-sn-phosphatidate phosphohydrolase | H2O + sphingosine 1-phosphate ⇌ sphingosine(1+) + phosphate | intracellular | 3.1.3.-, 3.1.3.4 | LOC6592891 or LOC6592892 or LOC6603259 or LOC6603258 or LOC6603268 or LOC6603256 or LOC6603260 | -
R06519 | AH2 + dioxygen + N-acyl-sphinganine ⇌ N-acylsphingosine + 2 H2O + an oxidized electron acceptor | intracellular | 1.14.-.- | ifc | -
Sphingomyelin cholinephosphohydrolase | H2O + N-acyl-sphingosylphosphocholine ⇌ H(+) + N-acylsphingosine + choline phosphate | intracellular | 3.1.4.12, 3.1.4.3 | LOC6594312 or Dper_GL20005 | -
ATP:ceramide 1-phosphotransferase | H(+) + ADP + ceramide phosphate ⇌ N-acylsphingosine + ATP | intracellular | 2.7.1.138 | LOC6591764 | -
3-sn-phosphatidate phosphohydrolase | H2O + ceramide phosphate ⇌ N-acylsphingosine + phosphate | intracellular | 3.1.3.-, 3.1.3.4 | LOC6592891 or LOC6592892 or LOC6603259 or LOC6603258 or LOC6603268 or LOC6603256 or LOC6603260 | -
D-Glucosyl-N-acylsphingosine glucohydrolase | H2O + beta-D-glucosyl-(1<->1)-ceramide ⇌ N-acylsphingosine + D-glucopyranose | intracellular | 3.2.1.45, 3.2.1.62 | LOC6594990 or LOC6594989 or GlcT | -
UDP-glucose:N-acylsphingosine D-glucosyltransferase | H(+) + UDP + beta-D-glucosyl-(1<->1)-ceramide ⇌ N-acylsphingosine + UDP-D-glucose(2-) | intracellular | 2.4.1.80 | GlcT or LOC6594990 or LOC6594989 | -
CDP-choline:N-acylsphingosine cholinephosphotransferase | H(+) + CMP + N-acyl-sphingosylphosphocholine ⇌ N-acylsphingosine + CDP-choline(1-) | intracellular | 2.7.8.3 | LOC6594312 or Dper_GL20005 | -
ceramide:phosphatidylcholine cholinephosphotransferase | N-acylsphingosine + a 1,2-diacyl-sn-glycero-3-phosphocholine ⇌ N-acyl-sphingosylphosphocholine + 1,2-diacyl-sn-glycerol | intracellular | 2.7.8.27, 2.7.8.3 | LOC6594312 or Dper_GL20005 | -
Palmitoyl-CoA:L-serine C-palmitoyltransferase (decarboxylating) | H(+) + L-serine + palmitoyl-CoA ⇌ CoA + CO(2) + 3-dehydro-D-sphinganine | intracellular | 2.3.1.50 | Spt-I or Dper_GL26430 | -
Digalactosylceramide galactohydrolase | H2O + lactosyl-N-acylsphingosine ⇌ D-galactosyl-N-acylsphingosine + D-galactopyranose | intracellular | 3.2.1.22 | LOC6590095 | -
R06099 | H2O + lactosyl-N-acylsphingosine ⇌ beta-D-glucosyl-(1<->1)-ceramide + D-galactopyranose | intracellular | 3.2.1.23 | LOC6589741 or LOC6591876 | -
UDP-galactose:beta-D-glucosyl-(1<->1)-ceramide beta-1,4-galactosyltransferase | H(+) + UDP + lactosyl-N-acylsphingosine ⇌ beta-D-glucosyl-(1<->1)-ceramide + UDP-alpha-D-galactose | intracellular | 2.4.1.274, 2.4.1.275 | LOC6589741 or LOC6591876 | -
Sphinganine-1-phosphate pamlmitaldehyde-lyase | (2S,3R)-2-azaniumyl-3-hydroxyoctadecyl phosphate ⇌ phosphoethanolamine + hexadecanal | intracellular | 4.1.2.27 | Sply | -
sphingosine-1-phosphate palmitaldehyde-lyase (phosphoethanolamine-forming) | trans-hexadec-2-enal + phosphoethanolamine ⇌ sphingosine 1-phosphate | intracellular | 4.1.2.-, 4.1.2.27 | Sply | -

Genes: CDase, LOC6603077, ifc, LOC6594312, Dper_GL20005, LOC6591764, LOC6592891, LOC6592892, LOC6603259, LOC6603258, LOC6603268, LOC6603256, LOC6603260, Spt-I, Dper_GL26430, Kdsr, LOC6590095, LOC6589741, LOC6591876, LOC6594990, LOC6594989, GlcT, bwa, Sply